Protein glycosylation in Fusarium tjaetaba

Class: Protein modification. Proteins placed by automatic annotation (unreviewed entries).

Member: UDP-N-acetylglucosamine--dolichyl-phosphate N-acetylglucosaminephosphotransferase (EC 2.7.8.15). Genes: FTJAE_4515 (A0A8H5VYM3)
  a di-trans,poly-cis-dolichyl phosphate + UDP-N-acetyl-alpha-D-glucosamine = an N-acetyl-alpha-D-glucosaminyl-diphospho-di-trans,poly-cis-dolichol + UMP [RHEA:13289]
Member: dolichyldiphosphatase (EC 3.6.1.43). Genes: FTJAE_550 (A0A8H5SGJ7)
  a di-trans,poly-cis-dolichyl diphosphate + H2O = a di-trans,poly-cis-dolichyl phosphate + phosphate + H(+) [RHEA:14385]
Member: dolichyl-phosphate beta-D-mannosyltransferase (EC 2.4.1.83). Genes: FTJAE_6197 (A0A8H5RMK2)
  a di-trans,poly-cis-dolichyl phosphate + GDP-alpha-D-mannose = a di-trans,poly-cis-dolichyl beta-D-mannosyl phosphate + GDP [RHEA:21184]
Member: dolichyl-diphosphooligosaccharide--protein glycotransferase (EC 2.4.99.18). Genes: FTJAE_5375 (A0A8H5RR48)
  a di-trans,poly-cis-dolichyl diphosphooligosaccharide + L-asparaginyl-[protein] = N(4)-(oligosaccharide-(1->4)-N-acetyl-beta-D-glucosaminyl-(1->4)-N-acetyl-beta-D-glucosaminyl)-L-asparaginyl-[protein] + a di-trans,poly-cis-dolichyl diphosphate + H(+) [RHEA:22980]
Member: GDP-Man:Man2GlcNAc2-PP-dolichol alpha-1,6-mannosyltransferase (EC 2.4.1.257); GDP-Man:Man1GlcNAc2-PP-dolichol alpha-1,3-mannosyltransferase (EC 2.4.1.132). Genes: FTJAE_13109 (A0A8H5QHS5)
  an alpha-D-Man-(1->3)-beta-D-Man-(1->4)-beta-D-GlcNAc-(1->4)-alpha-D-GlcNAc-diphospho-di-trans,poly-cis-dolichol + GDP-alpha-D-mannose = an alpha-D-Man-(1->3)-[alpha-D-Man-(1->6)]-beta-D-Man-(1->4)-beta-D-GlcNAc-(1->4)-alpha-D-GlcNAc-diphospho-di-trans,poly-cis-dolichol + GDP + H(+) [RHEA:29519]
  a beta-D-Man-(1->4)-beta-D-GlcNAc-(1->4)-alpha-D-GlcNAc-diphospho-di-trans,poly-cis-dolichol + GDP-alpha-D-mannose = an alpha-D-Man-(1->3)-beta-D-Man-(1->4)-beta-D-GlcNAc-(1->4)-alpha-D-GlcNAc-diphospho-di-trans,poly-cis-dolichol + GDP + H(+) [RHEA:29515]
Member: GDP-Man:Man3GlcNAc2-PP-dolichol alpha-1,2-mannosyltransferase (EC 2.4.1.131). Genes: FTJAE_7745 (A0A8H5RER8)
  an alpha-D-Man-(1->3)-[alpha-D-Man-(1->6)]-beta-D-Man-(1->4)-beta-D-GlcNAc-(1->4)-alpha-D-GlcNAc-diphospho-di-trans,poly-cis-dolichol + 2 GDP-alpha-D-mannose = an alpha-D-Man-(1->2)-alpha-D-Man-(1->2)-alpha-D-Man-(1->3)-[alpha-D-Man-(1->6)]-beta-D-Man-(1->4)-beta-D-GlcNAc-(1->4)-alpha-D-GlcNAc-diphospho-di-trans,poly-cis-dolichol + 2 GDP + 2 H(+) [RHEA:29523]
Member: dolichyl-P-Man:Man5GlcNAc2-PP-dolichol alpha-1,3-mannosyltransferase (EC 2.4.1.258). Genes: FTJAE_6654 (A0A8H5RL47)
  an alpha-D-Man-(1->2)-alpha-D-Man-(1->2)-alpha-D-Man-(1->3)-[alpha-D-Man-(1->6)]-beta-D-Man-(1->4)-beta-D-GlcNAc-(1->4)-alpha-D-GlcNAc-diphospho-di-trans,poly-cis-dolichol + a di-trans,poly-cis-dolichyl beta-D-mannosyl phosphate = an alpha-D-Man-(1->2)-alpha-D-Man-(1->2)-alpha-D-Man-(1->3)-[alpha-D-Man-(1->3)-alpha-D-Man-(1->6)]-beta-D-Man-(1->4)-beta-D-GlcNAc-(1->4)-alpha-D-GlcNAc-diphospho-di-trans,poly-cis-dolichol + a di-trans,poly-cis-dolichyl phosphate + H(+) [RHEA:29527]
Member: dolichyl-P-Man:Man7GlcNAc2-PP-dolichol alpha-1,6-mannosyltransferase (EC 2.4.1.260). Genes: FTJAE_5465 (A0A8H5RSK7)
  an alpha-D-Man-(1->2)-alpha-D-Man-(1->2)-alpha-D-Man-(1->3)-[alpha-D-Man-(1->2)-alpha-D-Man-(1->3)-alpha-D-Man-(1->6)]-beta-D-Man-(1->4)-beta-D-GlcNAc-(1->4)-alpha-D-GlcNAc-diphospho-di-trans,poly-cis-dolichol + a di-trans,poly-cis-dolichyl beta-D-mannosyl phosphate = an alpha-D-Man-(1->2)-alpha-D-Man-(1->2)-alpha-D-Man-(1->3)-[alpha-D-Man-(1->2)-alpha-D-Man-(1->3)-[alpha-D-Man-(1->6)]-alpha-D-Man-(1->6)]-beta-D-Man-(1->4)-beta-D-GlcNAc-(1->4)-alpha-D-GlcNAc-diphospho-di-trans,poly-cis-dolichol + a di-trans,poly-cis-dolichyl phosphate + H(+) [RHEA:29535]
Member: dolichyl-P-Glc:Glc2Man9GlcNAc2-PP-dolichol alpha-1,2-glucosyltransferase (EC 2.4.1.256). Genes: FTJAE_10621 (A0A8H5VIK9)
  an alpha-D-Glc-(1->3)-alpha-D-Glc-(1->3)-alpha-D-Man-(1->2)-alpha-D-Man-(1->2)-alpha-D-Man-(1->3)-[alpha-D-Man-(1->2)-alpha-D-Man-(1->3)-[alpha-D-Man-(1->2)-alpha-D-Man-(1->6)]-alpha-D-Man-(1->6)]-beta-D-Man-(1->4)-beta-D-GlcNAc-(1->4)-alpha-D-GlcNAc-diphospho-di-trans,poly-cis-dolichol + a di-trans,poly-cis-dolichyl beta-D-glucosyl phosphate = a alpha-D-Glc-(1->2)-alpha-D-Glc-(1->3)-alpha-D-Glc-(1->3)-alpha-D-Man-(1->2)-alpha-D-Man-(1->2)-alpha-D-Man-(1->3)-[alpha-D-Man-(1->2)-alpha-D-Man-(1->3)-[alpha-D-Man-(1->2)-alpha-D-Man-(1->6)]-alpha-D-Man-(1->6)]-beta-D-Man-(1->4)-beta-D-GlcNAc-(1->4)-alpha-D-GlcNAc-diphospho-di-trans,poly-cis-dolichol + a di-trans,poly-cis-dolichyl phosphate + H(+) [RHEA:29543]
Member: dolichyl-P-Glc:Glc1Man9GlcNAc2-PP-dolichol alpha-1,3-glucosyltransferase (EC 2.4.1.265). Genes: FTJAE_12980 (A0A8H5VCN9)
  an alpha-D-Glc-(1->3)-alpha-D-Man-(1->2)-alpha-D-Man-(1->2)-alpha-D-Man-(1->3)-[alpha-D-Man-(1->2)-alpha-D-Man-(1->3)-[alpha-D-Man-(1->2)-alpha-D-Man-(1->6)]-alpha-D-Man-(1->6)]-beta-D-Man-(1->4)-beta-D-GlcNAc-(1->4)-alpha-D-GlcNAc-diphospho-di-trans,poly-cis-dolichol + a di-trans,poly-cis-dolichyl beta-D-glucosyl phosphate = an alpha-D-Glc-(1->3)-alpha-D-Glc-(1->3)-alpha-D-Man-(1->2)-alpha-D-Man-(1->2)-alpha-D-Man-(1->3)-[alpha-D-Man-(1->2)-alpha-D-Man-(1->3)-[alpha-D-Man-(1->2)-alpha-D-Man-(1->6)]-alpha-D-Man-(1->6)]-beta-D-Man-(1->4)-beta-D-GlcNAc-(1->4)-alpha-D-GlcNAc-diphospho-di-trans,poly-cis-dolichol + a di-trans,poly-cis-dolichyl phosphate + H(+) [RHEA:31307]
Member: ditrans,polycis-polyprenyl diphosphate synthase [(2E,6E)-farnesyl diphosphate specific] (EC 2.5.1.87). Genes: FTJAE_11572 (A0A8H5QSU9)
  n isopentenyl diphosphate + (2E,6E)-farnesyl diphosphate = a di-trans,poly-cis-polyprenyl diphosphate + n diphosphate [RHEA:53008]
Member: dolichyl-phosphate-mannose--protein mannosyltransferase (EC 2.4.1.109). Genes: FTJAE_9617 (A0A8H5R586), FTJAE_7907 (A0A8H5R8W8), FTJAE_7667 (A0A8H5VP46)
  a di-trans,poly-cis-dolichyl beta-D-mannosyl phosphate + L-threonyl-[protein] = 3-O-(alpha-D-mannosyl)-L-threonyl-[protein] + a di-trans,poly-cis-dolichyl phosphate + H(+) [RHEA:53396]
  a di-trans,poly-cis-dolichyl beta-D-mannosyl phosphate + L-seryl-[protein] = 3-O-(alpha-D-mannosyl)-L-seryl-[protein] + a di-trans,poly-cis-dolichyl phosphate + H(+) [RHEA:17377]
Member: mannosyl-oligosaccharide 1,2-alpha-mannosidase (EC 3.2.1.113). Genes: FTJAE_14198 (A0A8H5QB22), FTJAE_3916 (A0A8H5RXP2)
  N(4)-(alpha-D-Man-(1->2)-alpha-D-Man-(1->2)-alpha-D-Man-(1->3)-[alpha-D-Man-(1->3)-[alpha-D-Man-(1->2)-alpha-D-Man-(1->6)]-alpha-D-Man-(1->6)]-beta-D-Man-(1->4)-beta-D-GlcNAc-(1->4)-beta-D-GlcNAc)-L-asparaginyl-[protein] (N-glucan mannose isomer 8A1,2,3B1,3) + 3 H2O = N(4)-(alpha-D-Man-(1->3)-[alpha-D-Man-(1->3)-[alpha-D-Man-(1->6)]-alpha-D-Man-(1->6)]-beta-D-Man-(1->4)-beta-D-GlcNAc-(1->4)-beta-D-GlcNAc)-L-asparaginyl-[protein] (N-glucan mannose isomer 5A1,2) + 3 beta-D-mannose [RHEA:56028]
  N(4)-(alpha-D-Man-(1->2)-alpha-D-Man-(1->2)-alpha-D-Man-(1->3)-[alpha-D-Man-(1->2)-alpha-D-Man-(1->3)-[alpha-D-Man-(1->2)-alpha-D-Man-(1->6)]-alpha-D-Man-(1->6)]-beta-D-Man-(1->4)-beta-D-GlcNAc-(1->4)-beta-D-GlcNAc)-L-asparaginyl-[protein] (N-glucan mannose isomer 9A1,2,3B1,2,3) + 4 H2O = N(4)-(alpha-D-Man-(1->3)-[alpha-D-Man-(1->3)-[alpha-D-Man-(1->6)]-alpha-D-Man-(1->6)]-beta-D-Man-(1->4)-beta-D-GlcNAc-(1->4)-beta-D-GlcNAc)-L-asparaginyl-[protein] (N-glucan mannose isomer 5A1,2) + 4 beta-D-mannose [RHEA:56008]
Member: polyprenal reductase (EC 1.3.1.94). Genes: FTJAE_2738 (A0A8H5S117)
  a di-trans,poly-cis-dolichal + NADP(+) = a di-trans,poly-cis-polyprenal + NADPH + H(+) [RHEA:80727]
Other members. Genes: FTJAE_11714 (A0A8H5QTI9), FTJAE_10170 (A0A8H5R1U3), FTJAE_10175 (A0A8H5R3G0), FTJAE_7690 (A0A8H5RA03), FTJAE_6704 (A0A8H5RJL1), FTJAE_6635 (A0A8H5RK86), FTJAE_6337 (A0A8H5RL46), FTJAE_3526 (A0A8H5S0Y4), FTJAE_2763 (A0A8H5S642), FTJAE_1751 (A0A8H5S7R7), FTJAE_1778 (A0A8H5SB68), FTJAE_12457 (A0A8H5VDB4), FTJAE_10376 (A0A8H5VKG0), FTJAE_9613 (A0A8H5VMS7), FTJAE_8545 (A0A8H5VP71), FTJAE_5531 (A0A8H5VU59), FTJAE_3483 (A0A8H5VYZ4)
